Sphingolipid metabolism - Salinispora tropica
KEGG pathway stp00600
Organism: Salinispora tropica (Prokaryotes > Bacteria > Actinomycetota > Salinispora)
Derived from the reference map by orthology, which does not show that the pathway is active here.
Class: Metabolism > Lipid metabolism

Reactions:
* Sphingosine 1-phosphate => Ethanolamine phosphate. Sphingosine 1-phosphate <=> Ethanolamine phosphate + Hexadecenal (R06516, EC 4.1.2.27). Catalysed by sphinganine-1-phosphate aldolase: Strop_0389.
* Sphinganine 1-phosphate => Ethanolamine phosphate. Sphinganine 1-phosphate <=> Ethanolamine phosphate + Hexadecanal (R02464, EC 4.1.2.27). Catalysed by sphinganine-1-phosphate aldolase: Strop_0389.
* Gangliotriaosylceramide-II3 sulfate => Lactosylceramide sulfate. Gangliotriaosylceramide-II3 sulfate + H2O <=> Lactosylceramide sulfate + N-Acetyl-D-galactosamine (R12963, EC 3.2.1.52). Catalysed by hexosaminidase: Strop_3430.
* Globoside => alpha-D-Galactosyl-(1->4)-beta-D-galactosyl-(1->4)-beta-D-glucosyl-(1<->1)-ceramide. alpha-D-Galactosyl-(1->4)-beta-D-galactosyl-(1->4)-beta-D-glucosyl-(1<->1)-ceramide + N-Acetyl-D-galactosamine <=> Globoside + H2O (R04184, EC 3.2.1.52). Catalysed by hexosaminidase: Strop_3430.
* N-Acetyl-D-galactosaminyl-(N-acetylneuraminyl)-D-galactosyl-D-glucosylceramide => GM3. N-Acetyl-D-galactosaminyl-(N-acetylneuraminyl)-D-galactosyl-D-glucosylceramide + H2O <=> GM3 + N-Acetyl-D-galactosamine (R04586, EC 3.2.1.52). Catalysed by hexosaminidase: Strop_3430.
* GA2 => Lactosylceramide. GA2 + H2O <=> Lactosylceramide + N-Acetyl-D-galactosamine (R03492, EC 3.2.1.52). Catalysed by hexosaminidase: Strop_3430.
